NAD salvage pathway I (PNC VI cycle)

Organism: Rhodobacter sphaeroides 2.4.1
Source: GCF_000012905Cyc 28.1 (computationally predicted pathway/genome database)

Reactions in order:
1. nicotinate + 5-phospho-α-D-ribose 1-diphosphate + ATP + H2O => β-nicotinate D-ribonucleotide + diphosphate + ADP + phosphate (EC 6.3.4.21; NICOTINATEPRIBOSYLTRANS-RXN)
   enzyme: nicotinate phosphoribosyltransferase, encoded by RSP_1367
   follows step 6
2. β-nicotinate D-ribonucleotide + ATP + H+ => nicotinate adenine dinucleotide + diphosphate (EC 2.7.7.18; NICONUCADENYLYLTRAN-RXN)
   enzyme: nicotinate-nucleotide adenylyltransferase, encoded by nadD (RSP_0586)
3. ATP + nicotinate adenine dinucleotide + L-glutamine + H2O => H+ + L-glutamate + AMP + diphosphate + NAD+ (EC 6.3.5.1; NAD-SYNTH-GLN-RXN)
   enzyme: NH(3)-dependent NAD(+) synthetase, encoded by RSP_1822
4. NAD+ + H2O => AMP + β-nicotinamide D-ribonucleotide + 2 H+ (EC 3.6.1.22; NADPYROPHOSPHAT-RXN)
   enzyme: NUDIX hydrolase, encoded by RSP_0708
5. β-nicotinamide D-ribonucleotide + H2O => D-ribofuranose 5-phosphate + nicotinamide + H+ (EC 3.2.2.14, 3.2.2.6; NMNNUCLEOSID-RXN)
   no enzyme is linked to this step in the database
6. nicotinamide + H2O => ammonium + nicotinate (EC 3.5.1.19; NICOTINAMID-RXN)
   enzyme: putative pyrazinamidase/nicotinamidase, encoded by pncA (RSP_1368)

Genes (5): RSP_1367, nadD, RSP_1822, RSP_0708, pncA

Identifier: PYRIDNUCSAL-PWY
Synonyms: pyridine nucleotide cycling; nicotinamide adenine dinucleotide salvage
Pathway class: NAD Biosynthesis
Evidence: computational
